Organism: Trochodendron aralioides
Source: MapMan bin assignment (PLAZA 5.0)

Genes assigned to this bin (6):
TAR383G0249, TAR626G1649, TAR636G0124, TAR626G0999, TAR374G0747, TAR375G1088

MapMan bin: Chromatin organisation > post-translational histone modification > histone phosphorylation > protein kinase (AURORA)
Identifier: 12.3.5.1
Parent bin: Chromatin organisation > post-translational histone modification > histone phosphorylation
